Photosynthesis > calvin cycle > ribulose-1,5-bisphosphat carboxylase/oxygenase (RuBisCo) activity > RuBisCo heterodimer
Oropetium thomaeum, MapMan bin assignment (PLAZA 5.0)

Identifier: 1.2.1.1
Parent bin: Photosynthesis > calvin cycle > ribulose-1,5-bisphosphat carboxylase/oxygenase (RuBisCo) activity
Child terms with annotated genes: Photosynthesis > calvin cycle > ribulose-1,5-bisphosphat carboxylase/oxygenase (RuBisCo) activity > RuBisCo heterodimer > small subunit (3)

Photosynthesis > calvin cycle > ribulose-1,5-bisphosphat carboxylase/oxygenase (RuBisCo) activity > RuBisCo heterodimer > small subunit (3):
Ot_Chr10_gn30110, Ot_Chr10_gn30106, Ot_Chr10_g24089
